L-methionine biosynthesis via salvage pathway in Brachyspira hyodysenteriae ATCC 27164

Class: Amino-acid biosynthesis. Proteins placed by automatic annotation (unreviewed entries).

Other members. Genes: BHYOB78_03160 (A0A3B6W339)
